A KEGG organism pathway
Organism: Desulfovibrio piger (Prokaryotes > Bacteria > Thermodesulfobacteriota > Desulfovibrio)
Derived from the reference map by orthology, which does not show that the pathway is active here.
Only part of this genome's gene assignments is listed here.

[Genes]
  DESPIGER_0606: DNA ligase [K01972; EC 6.5.1.2]
  DESPIGER_1679: ATP-dependent DNA helicase UvrD\/PcrA, proteobacterial paralog [K03657; EC 5.6.2.4]
  DESPIGER_1397: Excinuclease ABC subunit A [K03701]
  DESPIGER_0605: Excinuclease ABC subunit B [K03702]
  DESPIGER_2455: Excinuclease ABC subunit C [K03703]
  DESPIGER_0339: Transcription-repair coupling factor [K03723; EC 5.6.2.4]

Name of this pathway: Nucleotide excision repair - Desulfovibrio piger
KEGG pathway dpg03420
Class: Genetic Information Processing > Replication and repair
